Path2Models BMID000000140771: genome-scale metabolic model of Acinetobacter sp. (strain ADP1)
Generated automatically from KEGG and MetaCyc with the SuBliMinaL Toolbox for the Path2Models project (PMID 24180668). The file also holds 2008 placeholder transport steps without genes, one for each metabolite, which are not listed.

The model has 1972 reactions, 3956 metabolites and 1621 genes. Metabolites by compartment: intracellular 1962, extracellular 1961, biomass 33.
The model assigns no subsystems; reactions are grouped by the KEGG pathway of their KEGG reaction, so a group may be only a fragment of its pathway. Arrows are two-way because the pipeline did not curate directions.

Subsystems (reactions, genes):
- Reactions with no subsystem: 702, 531
- Purine metabolism: 97, 120
- Pyrimidine metabolism: 60, 75
- Arginine and proline metabolism: 53, 82
- Fatty acid biosynthesis: 44, 19
- Pyruvate metabolism: 41, 73
- Fatty acid degradation: 38, 48
- Glycolysis / Gluconeogenesis: 36, 67
- Phenylalanine, tyrosine and tryptophan biosynthesis: 34, 44
- Cysteine and methionine metabolism: 33, 42
- Glycine, serine and threonine metabolism: 32, 65
- Alanine, aspartate and glutamate metabolism: 31, 63
- Pentose phosphate pathway: 29, 38
- Folate biosynthesis: 28, 27
- Butanoate metabolism: 27, 61
- Methane metabolism: 26, 54
- Carbon fixation pathways in prokaryotes: 26, 73
- Glyoxylate and dicarboxylate metabolism: 26, 54
- Citrate cycle (TCA cycle): 25, 41
- Amino sugar and nucleotide sugar metabolism: 25, 37
- Valine, leucine and isoleucine degradation: 25, 42
- Benzoate degradation: 25, 63
- Fatty acid elongation: 25, 23
- One carbon pool by folate: 25, 26
- Valine, leucine and isoleucine biosynthesis: 24, 22
- Glycerophospholipid metabolism: 24, 32
- Aminoacyl-tRNA biosynthesis: 24, 49
- Biosynthesis of unsaturated fatty acids: 23, 25
- Nicotinate and nicotinamide metabolism: 23, 32
- Propanoate metabolism: 21, 35
- Porphyrin and chlorophyll metabolism: 21, 28
- Fructose and mannose metabolism: 20, 27
- Ubiquinone and other terpenoid-quinone biosynthesis: 20, 15
- Pantothenate and CoA biosynthesis: 20, 29
- Carbon fixation in photosynthetic organisms: 19, 33
- Xylene degradation: 19, 16
- Toluene degradation: 19, 21
- Biotin metabolism: 19, 21
- Chlorocyclohexane and chlorobenzene degradation: 18, 14
- Terpenoid backbone biosynthesis: 17, 27
- Tyrosine metabolism: 17, 39
- Nitrogen metabolism: 17, 27
- Glutathione metabolism: 17, 31
- Aminobenzoate degradation: 16, 34
- Lysine biosynthesis: 16, 25
- Sulfur metabolism: 15, 29
- Peptidoglycan biosynthesis: 15, 24
- Histidine metabolism: 15, 33
- Phenylalanine metabolism: 15, 31
- Naphthalene degradation: 15, 14
- Vitamin B6 metabolism: 15, 12
- Fluorobenzoate degradation: 14, 9
- Tryptophan metabolism: 13, 28
- Riboflavin metabolism: 13, 18
- Glycerolipid metabolism: 12, 22
- Lipopolysaccharide biosynthesis: 12, 21
- alpha-Linolenic acid metabolism: 11, 16
- Thiamine metabolism: 11, 16
- Geraniol degradation: 10, 19
- beta-Alanine metabolism: 10, 14
- Lysine degradation: 9, 23
- Atrazine degradation: 9, 11
- Styrene degradation: 9, 12
- Polycyclic aromatic hydrocarbon degradation: 9, 14
- Chloroalkane and chloroalkene degradation: 9, 22
- Ascorbate and aldarate metabolism: 8, 16
- Caprolactam degradation: 8, 13
- Selenocompound metabolism: 8, 12
- Inositol phosphate metabolism: 7, 5
- D-Glutamine and D-glutamate metabolism: 7, 25
- Limonene and pinene degradation: 7, 18
- Steroid degradation: 7, 2
- Starch and sucrose metabolism: 6, 14
- Cyanoamino acid metabolism: 6, 8
- Taurine and hypotaurine metabolism: 6, 16
- Streptomycin biosynthesis: 6, 10
- Dioxin degradation: 6, 10
- C5-Branched dibasic acid metabolism: 5, 10
- Galactose metabolism: 4, 9
- Pentose and glucuronate interconversions: 4, 12
- Synthesis and degradation of ketone bodies: 4, 13
- Bisphenol degradation: 4, 13
- Polyketide sugar unit biosynthesis: 4, 8
- Ether lipid metabolism: 4, 1
- Arachidonic acid metabolism: 4, 7
- Lipoic acid metabolism: 4, 2
- Primary bile acid biosynthesis: 4, 4
- Biosynthesis of siderophore group nonribosomal peptides: 3, 8
- Glucosinolate biosynthesis: 3, 3
- Linoleic acid metabolism: 3, 13
- Nitrotoluene degradation: 3, 1
- Retinol metabolism: 3, 5
- Monoterpenoid biosynthesis: 3, 2
- Penicillin and cephalosporin biosynthesis: 2, 2
- Novobiocin biosynthesis: 2, 6
- Isoquinoline alkaloid biosynthesis: 2, 4
- Tropane, piperidine and pyridine alkaloid biosynthesis: 2, 6
- Phosphonate and phosphinate metabolism: 2, 2
- D-Alanine metabolism: 2, 5
- Ethylbenzene degradation: 2, 10
- Butirosin and neomycin biosynthesis: 2, 3
- Phenylpropanoid biosynthesis: 2, 1
- Benzoxazinoid biosynthesis: 1, 2
- Biosynthesis of vancomycin group antibiotics: 1, 2
- Tetracycline biosynthesis: 1, 5
- Aflatoxin biosynthesis: 1, 5
- Biosynthesis of type II polyketide products: 1, 2
- Zeatin biosynthesis: 1, 1
- Biosynthesis of ansamycins: 1, 2
- Drug metabolism - other enzymes: 1, 1
- Sesquiterpenoid and triterpenoid biosynthesis: 1, 0
- Insect hormone biosynthesis: 1, 0

Biomass reaction BIOMASS_REACTION: glycine + L-tyrosine zwitterion + L-aspartate(1-) + L-lysinium(1+) + L-threonine zwitterion + L-isoleucine zwitterion + L-leucine zwitterion + L-valine zwitterion + L-argininium(1+) + L-asparagine zwitterion + glutamate(1-) + L-glutamine zwitterion + L-proline + L-histidine zwitterion + L-alanine zwitterion + L-serine + L-cysteine zwitterion + L-methionine zwitterion + L-phenylalanine + L-tryptophan zwitterion + AMP + GMP(3-) + CMP + UMP(2-) + dAMP + dGMP(2-) + dCMP(2-) + dTMP + glycogen + ATP => ADP + phosphate + biomass